A KEGG organism pathway
Organism: Promethearchaeum syntrophicum (Prokaryotes > Archaea > Promethearchaeota > Promethearchaeum)
Derived from the reference map by orthology, which does not show that the pathway is active here.

Reactions
* L-Formylkynurenine => L-Kynurenine. L-Formylkynurenine + H2O <=> Formate + L-Kynurenine (R01959, EC 3.5.1.9). Catalysed by arylformamidase: kynB (DSAG12_02573).
* 3-Hydroxy-L-kynurenine => 3-Hydroxyanthranilate. 3-Hydroxy-L-kynurenine + H2O <=> 3-Hydroxyanthranilate + L-Alanine (R02668, EC 3.7.1.3). Catalysed by kynureninase: kynu (DSAG12_02710).
* L-Tryptophan => Indole. L-Tryptophan + H2O <=> Indole + Pyruvate + Ammonia (R00673, EC 4.1.99.1). Catalysed by tryptophanase: tnaA (DSAG12_03077).
* 3-Hydroxyanthranilate => Cinnavalininate. 2 3-Hydroxyanthranilate + 4 Oxygen <=> Cinnavalininate + 2 Superoxide + 2 Hydrogen peroxide + 2 H+ (R02670, EC 1.11.1.21). Catalysed by catalase-peroxidase: katG2 (DSAG12_03934).
* L-Formylkynurenine => Formylanthranilate. L-Formylkynurenine + H2O <=> Formylanthranilate + L-Alanine (R03936, EC 3.7.1.3). Catalysed by kynureninase: kynu.
* Formylanthranilate => Anthranilate. Formylanthranilate + H2O <=> Formate + Anthranilate (R00988, EC 3.5.1.9). Catalysed by arylformamidase: kynB.
* L-Kynurenine => Anthranilate. L-Kynurenine + H2O <=> Anthranilate + L-Alanine (R00987, EC 3.7.1.3). Catalysed by kynureninase: kynu.
* 2-Oxoadipate => Glutaryl-CoA. 2-Oxoadipate + CoA + NAD+ <=> Glutaryl-CoA + CO2 + NADH + H+ (R01933, EC 1.2.1.-). Catalysed by dihydrolipoyl dehydrogenase: lpdA_2 (DSAG12_03318).
* Acetoacetyl-CoA => Acetyl-CoA. 2 Acetyl-CoA <=> CoA + Acetoacetyl-CoA (R00238, EC 2.3.1.9). Catalysed by acetyl-CoA C-acetyltransferase: DSAG12_03908, DSAG12_00079, DSAG12_00436.
* 5-Hydroxy-N-formylkynurenine => 5-Hydroxykynurenine. 5-Hydroxy-N-formylkynurenine + H2O <=> 5-Hydroxykynurenine + Formate (R04911, EC 3.5.1.9). Catalysed by arylformamidase: kynB.

This pathway is Tryptophan metabolism - Promethearchaeum syntrophicum.
KEGG pathway psyt00380
Class: Metabolism > Amino acid metabolism
